One subsystem of 16bestgem Nannochloropsis gaditana, a genome-scale metabolic model of Microchloropsis gaditana: 3 reactions and 8 genes.

1. Gamma-glutamyltranspeptidase
   glutathione + a proteinogenic amino acid => an α-(γ-L-glutamyl)-L-amino acid + L-cysteinylglycine  (cytosol)
   Genes: Naga_100487g2

2. (5-L-glutamyl)-L-amino-acid 5-glutamyltransferase (cyclizing)
   an α-(γ-L-glutamyl)-L-amino acid => an L-amino acid + 5-oxo-L-proline  (cytosol)
   Genes: Naga_100048g31

3. 5-oxoprolinase
   ATP + 5-oxo-L-proline + 2 H2O => H+ + L-glutamate + phosphate + ADP  (cytosol)
   Genes: (Naga_100006g76) or (Naga_100055g33) or (Naga_100002g111) or (Naga_100002g98) or (Naga_100241g5) or (Naga_100001g69)

Genes: Naga_100006g76, Naga_100055g33, Naga_100002g111, Naga_100002g98, Naga_100241g5, Naga_100001g69, Naga_100048g31, Naga_100487g2

Subsystem: gamma-glutamyl cycle